Gut microbiome atlas model msp_1016: alpha-Linolenic acid metabolism
Organism: unclassified Oscillospiraceae (metagenomic species pangenome msp_1016)
3 reactions.
The model file names no subsystems; reactions are grouped by the subsystem or pathway that their identifiers have in BiGG, VMH, KEGG or MetaCyc, so a group may be only a fragment of its pathway.

1. rxn07679, EC 4.2.1.17, 4.2.1.74
   H2O + trans-2-Enoyl-OPC8-CoA -> 3-Hydroxy-OPC8-CoA  (cytosol)

2. rxn07683, EC 4.2.1.17, 4.2.1.74
   H2O + trans-2-Enoyl-OPC6-CoA -> 3-Hydroxy-OPC6-CoA  (cytosol)

3. rxn07687, EC 4.2.1.17, 4.2.1.74
   H2O + trans-2-Enoyl-OPC4-CoA -> 3-Hydroxy-OPC4-CoA  (cytosol)